Pathway: Citrate cycle (TCA cycle) - Paenibacillus ihbetae
KEGG pathway pib00020
Organism: Paenibacillus ihbetae (Prokaryotes > Bacteria > Bacilli > Paenibacillus)
The steps and any description are KEGG's general ones. This genome's genes are matched to them by orthology.
Class: Metabolism > Carbohydrate metabolism

The citrate cycle (TCA cycle, Krebs cycle) is an important aerobic pathway for the final steps of the oxidation of carbohydrates and fatty acids. The cycle starts with acetyl-CoA, the activated form of acetate, derived from glycolysis and pyruvate oxidation for carbohydrates and from beta oxidation of fatty acids. The two-carbon acetyl group in acetyl-CoA is transferred to the four-carbon compound of oxaloacetate to form the six-carbon compound of citrate. In a series of reactions two carbons in citrate are oxidized to CO2 and the reaction pathway supplies NADH for use in the oxidative phosphorylation and other metabolic processes. The pathway also supplies important precursor metabolites including 2-oxoglutarate. At the end of the cycle the remaining four-carbon part is transformed back to oxaloacetate. According to the genome sequence data, many organisms seem to lack genes for the full cycle, but contain genes for specific segments.

Citrate cycle (TCA cycle, Krebs cycle) (module M00009, complete in this genome)
Step 1: Acetyl-CoA + Oxaloacetate <=> Citrate. Citrate + CoA <=> Acetyl-CoA + H2O + Oxaloacetate (R00351, EC 2.3.3.5). Catalysed by 2-methylcitrate synthase: BBD41_21030.
Step 2: Citrate <=> Isocitrate. Citrate <=> cis-Aconitate + H2O (R01325, EC 4.2.1.3). Catalysed by aconitate hydratase A / 2-methylisocitrate dehydratase: BBD41_10535. Then: Isocitrate <=> cis-Aconitate + H2O (R01900, EC 4.2.1.3). Catalysed by aconitate hydratase A / 2-methylisocitrate dehydratase: BBD41_10535. Alternatively: Citrate <=> Isocitrate (R01324, EC 4.2.1.3). Catalysed by aconitate hydratase A / 2-methylisocitrate dehydratase: BBD41_10535.
Step 3: Isocitrate => 2-Oxoglutarate. Isocitrate + NADP+ <=> Oxalosuccinate + NADPH + H+ (R01899, EC 1.1.1.42). Catalysed by isocitrate dehydrogenase: BBD41_21035. Then: Oxalosuccinate <=> 2-Oxoglutarate + CO2 (R00268, EC 1.1.1.42). Catalysed by isocitrate dehydrogenase: BBD41_21035. Alternatively: Isocitrate + NADP+ <=> 2-Oxoglutarate + CO2 + NADPH + H+ (R00267, EC 1.1.1.42). Catalysed by isocitrate dehydrogenase: BBD41_21035.
Step 4: 2-Oxoglutarate + Enzyme N6-(lipoyl)lysine => [Dihydrolipoyllysine-residue succinyltransferase] S-succinyldihydrolipoyllysine. 2-Oxoglutarate + Thiamin diphosphate <=> 3-Carboxy-1-hydroxypropyl-ThPP + CO2 (R00621, EC 1.2.4.2). Catalysed by 2-oxoglutarate dehydrogenase E1 component: BBD41_25395. Then: 3-Carboxy-1-hydroxypropyl-ThPP + Enzyme N6-(lipoyl)lysine <=> [Dihydrolipoyllysine-residue succinyltransferase] S-succinyldihydrolipoyllysine + Thiamin diphosphate (R03316, EC 1.2.4.2). Catalysed by 2-oxoglutarate dehydrogenase E1 component: BBD41_25395. Alternatively: 2-Oxoglutarate + Enzyme N6-(lipoyl)lysine <=> [Dihydrolipoyllysine-residue succinyltransferase] S-succinyldihydrolipoyllysine + CO2 (R01700, EC 1.2.4.2). Catalysed by 2-oxoglutarate dehydrogenase E1 component: BBD41_25395.
Step 5: [Dihydrolipoyllysine-residue succinyltransferase] S-succinyldihydrolipoyllysine <=> Succinyl-CoA + Enzyme N6-(dihydrolipoyl)lysine. Succinyl-CoA + Enzyme N6-(dihydrolipoyl)lysine <=> CoA + [Dihydrolipoyllysine-residue succinyltransferase] S-succinyldihydrolipoyllysine (R02570, EC 2.3.1.61). Catalysed by 2-oxoglutarate dehydrogenase E2 component (dihydrolipoamide succinyltransferase): BBD41_25400.
Step 6: Enzyme N6-(dihydrolipoyl)lysine <=> Enzyme N6-(lipoyl)lysine. Enzyme N6-(dihydrolipoyl)lysine + NAD+ <=> Enzyme N6-(lipoyl)lysine + NADH + H+ (R07618, EC 1.8.1.4). Catalysed by dihydrolipoyl dehydrogenase: BBD41_02860, BBD41_04460.
Step 7: Succinyl-CoA <=> Succinate. ATP + Succinate + CoA <=> ADP + Orthophosphate + Succinyl-CoA (R00405, EC 6.2.1.5). Catalysed by succinyl-CoA synthetase alpha subunit: BBD41_24520; succinyl-CoA synthetase beta subunit: BBD41_24515.
Step 8: Succinate <=> Fumarate. Quinone + Succinate <=> Hydroquinone + Fumarate (R02164, EC 1.3.5.1). Catalysed by succinate dehydrogenase flavoprotein subunit: BBD41_18960; succinate dehydrogenase iron-sulfur subunit: BBD41_18965; succinate dehydrogenase cytochrome b subunit: BBD41_18955.
Step 9: Fumarate <=> (S)-Malate. (S)-Malate <=> Fumarate + H2O (R01082, EC 4.2.1.2). Catalysed by fumarate hydratase, class I: BBD41_21055; fumarate hydratase, class II: BBD41_15865.
Step 10: (S)-Malate => Oxaloacetate. (S)-Malate + NAD+ <=> Oxaloacetate + NADH + H+ (R00342, EC 1.1.1.37). Catalysed by malate dehydrogenase: BBD41_21040. Alternatively: (S)-Malate + Quinone <=> Oxaloacetate + Hydroquinone (R00361, EC 1.1.5.4). Catalysed by malate dehydrogenase (quinone): BBD41_00130.

Pyruvate oxidation, pyruvate => acetyl-CoA (module M00307, complete in this genome)
Step 1: Pyruvate + Thiamin diphosphate => 2-(alpha-Hydroxyethyl)thiamine diphosphate. Pyruvate + Thiamin diphosphate <=> 2-(alpha-Hydroxyethyl)thiamine diphosphate + CO2 (R00014, EC 1.2.4.1). Catalysed by pyruvate dehydrogenase E1 component subunit alpha: BBD41_02875; pyruvate dehydrogenase E1 component subunit beta: BBD41_02870.
Step 2: 2-(alpha-Hydroxyethyl)thiamine diphosphate + Enzyme N6-(lipoyl)lysine <=> [Dihydrolipoyllysine-residue acetyltransferase] S-acetyldihydrolipoyllysine + Thiamin diphosphate (R03270, EC 1.2.4.1). Catalysed by pyruvate dehydrogenase E1 component subunit alpha: BBD41_02875; pyruvate dehydrogenase E1 component subunit beta: BBD41_02870.
Step 3: [Dihydrolipoyllysine-residue acetyltransferase] S-acetyldihydrolipoyllysine <=> Acetyl-CoA + Enzyme N6-(dihydrolipoyl)lysine. Acetyl-CoA + Enzyme N6-(dihydrolipoyl)lysine <=> CoA + [Dihydrolipoyllysine-residue acetyltransferase] S-acetyldihydrolipoyllysine (R02569, EC 2.3.1.12). Catalysed by pyruvate dehydrogenase E2 component (dihydrolipoyllysine-residue acetyltransferase): BBD41_02865.
* Alternative to steps 1-3: Pyruvate => Acetyl-CoA. Pyruvate + CoA + NAD+ <=> Acetyl-CoA + CO2 + NADH + H+ (R00209, EC 1.2.1.104). Catalysed by pyruvate dehydrogenase E1 component subunit alpha: BBD41_02875; pyruvate dehydrogenase E1 component subunit beta: BBD41_02870; dihydrolipoyl dehydrogenase: BBD41_02860, BBD41_04460; pyruvate dehydrogenase E2 component (dihydrolipoyllysine-residue acetyltransferase): BBD41_02865.
Step 4: Enzyme N6-(dihydrolipoyl)lysine <=> Enzyme N6-(lipoyl)lysine. Reaction R07618 (BBD41_02860, BBD41_04460), as in step 6 of module M00009.

Compounds on the reference map, across all species
Pyruvate; Acetyl-CoA; 2-Oxoglutarate; Oxaloacetate; Succinate; Thiamin diphosphate; Phosphoenolpyruvate; Succinyl-CoA; Fumarate; (S)-Malate; Citrate; Isocitrate; cis-Aconitate; 2-(alpha-Hydroxyethyl)thiamine diphosphate; Oxalosuccinate; 3-Carboxy-1-hydroxypropyl-ThPP; Enzyme N6-(lipoyl)lysine; Enzyme N6-(dihydrolipoyl)lysine; [Dihydrolipoyllysine-residue succinyltransferase] S-succinyldihydrolipoyllysine; [Dihydrolipoyllysine-residue acetyltransferase] S-acetyldihydrolipoyllysine

Modules complete in this genome
* Citrate cycle, first carbon oxidation, oxaloacetate => 2-oxoglutarate (M00010)
* Citrate cycle, second carbon oxidation, 2-oxoglutarate => oxaloacetate (M00011)
* Citrate cycle (TCA cycle, Krebs cycle) (M00009)
* Pyruvate oxidation, pyruvate => acetyl-CoA (M00307)

Related pathways
* Glycolysis / Gluconeogenesis; Ascorbate and aldarate metabolism; Fatty acid biosynthesis; Fatty acid degradation; Oxidative phosphorylation; Arginine biosynthesis; Alanine, aspartate and glutamate metabolism; Valine, leucine and isoleucine degradation; Tyrosine metabolism; D-Amino acid metabolism; Glyoxylate and dicarboxylate metabolism
